A KEGG organism pathway
Organism: Roseinatronobacter sp. S2 (Prokaryotes > Bacteria > Alphaproteobacteria > Roseinatronobacter)
The steps and any description are KEGG's general ones. This genome's genes are matched to them by orthology.

[Reaction sequence 1]
1) Pantothenate => D-4'-Phosphopantothenate. ATP + Pantothenate <=> ADP + D-4'-Phosphopantothenate (R03018, EC 2.7.1.33). Catalysed by type III pantothenate kinase: P8S53_14590.
2) D-4'-Phosphopantothenate => (R)-4'-Phosphopantothenoyl-L-cysteine. CTP + D-4'-Phosphopantothenate + L-Cysteine <=> CMP + Diphosphate + (R)-4'-Phosphopantothenoyl-L-cysteine (R04231, EC 6.3.2.5). Catalysed by phosphopantothenoylcysteine decarboxylase / phosphopantothenate---cysteine ligase: P8S53_02160, coaBC (P8S53_10490).
3) (R)-4'-Phosphopantothenoyl-L-cysteine => Pantetheine 4'-phosphate. (R)-4'-Phosphopantothenoyl-L-cysteine <=> Pantetheine 4'-phosphate + CO2 (R03269, EC 4.1.1.36). Catalysed by phosphopantothenoylcysteine decarboxylase / phosphopantothenate---cysteine ligase: P8S53_02160, coaBC.
4) Pantetheine 4'-phosphate <=> Dephospho-CoA. ATP + Pantetheine 4'-phosphate <=> Diphosphate + Dephospho-CoA (R03035, EC 2.7.7.3). Catalysed by pantetheine-phosphate adenylyltransferase: coaD (P8S53_14425).
5) Dephospho-CoA => CoA. ATP + Dephospho-CoA <=> ADP + CoA (R00130, EC 2.7.1.24). Catalysed by dephospho-CoA kinase: coaE (P8S53_01690).

[Reaction sequence 2]
1) Uracil <=> 5,6-Dihydrouracil. 5,6-Dihydrouracil + NAD+ <=> Uracil + NADH + H+ (R00977, EC 1.3.1.1). Catalysed by dihydropyrimidine dehydrogenase (NAD+) subunit PreT: P8S53_17725; dihydropyrimidine dehydrogenase (NAD+) subunit PreA: preA (P8S53_17730).
2) 5,6-Dihydrouracil => 3-Ureidopropionate. 5,6-Dihydrouracil + H2O <=> 3-Ureidopropionate (R02269, EC 3.5.2.2). Catalysed by dihydropyrimidinase: hydA (P8S53_17745).
3) 3-Ureidopropionate => beta-Alanine. 3-Ureidopropionate + H2O <=> beta-Alanine + CO2 + Ammonia (R00905, EC 3.5.1.6). Catalysed by beta-ureidopropionase / N-carbamoyl-L-amino-acid hydrolase: P8S53_00580, P8S53_15840, P8S53_16310, P8S53_17740.
4) New starting compound: Thymine => (R)-5,6-Dihydrothymine. (R)-5,6-Dihydrothymine + NAD+ <=> Thymine + NADH + H+ (R11026, EC 1.3.1.1). Catalysed by dihydropyrimidine dehydrogenase (NAD+) subunit PreT: P8S53_17725; dihydropyrimidine dehydrogenase (NAD+) subunit PreA: preA.
5) (R)-5,6-Dihydrothymine => (R)-3-Ureidoisobutyrate. (R)-5,6-Dihydrothymine + H2O <=> (R)-3-Ureidoisobutyrate (R03055, EC 3.5.2.2). Catalysed by dihydropyrimidinase: hydA.
6) (R)-3-Ureidoisobutyrate => (R)-3-Amino-2-methylpropanoate. (R)-3-Ureidoisobutyrate + H2O <=> (R)-3-Amino-2-methylpropanoate + CO2 + Ammonia (R04666, EC 3.5.1.6). Catalysed by beta-ureidopropionase / N-carbamoyl-L-amino-acid hydrolase: P8S53_00580, P8S53_15840, P8S53_16310, P8S53_17740.

[Reaction sequence 3 (genes listed for only part of it)]
1) L-Valine <=> 3-Methyl-2-oxobutanoic acid. L-Valine + 2-Oxoglutarate <=> 3-Methyl-2-oxobutanoic acid + L-Glutamate (R01214, EC 2.6.1.42). Catalysed by branched-chain amino acid aminotransferase: P8S53_12870, P8S53_13195.
2) 3-Methyl-2-oxobutanoic acid => 2-Dehydropantoate. 5,10-Methylenetetrahydrofolate + 3-Methyl-2-oxobutanoic acid + H2O <=> Tetrahydrofolate + 2-Dehydropantoate (R01226, EC 2.1.2.11). Catalysed by 3-methyl-2-oxobutanoate hydroxymethyltransferase: panB (P8S53_13220).
3) 2-Dehydropantoate <=> (R)-Pantoate. Reaction R02472. No gene is listed for this step.
4) New starting compound: L-Aspartate => beta-Alanine. Reaction R00489. No gene is listed for this step.
5) (R)-Pantoate + beta-Alanine => Pantothenate. ATP + (R)-Pantoate + beta-Alanine <=> AMP + Diphosphate + Pantothenate (R02473, EC 6.3.2.1). Catalysed by pantoate--beta-alanine ligase: panC (P8S53_13215).

[Further reactions]
  3-Aminopropanal => beta-Alanine. 3-Aminopropanal + NAD+ + H2O <=> beta-Alanine + NADH + H+ (R00904, EC 1.2.1.3). Catalysed by aldehyde dehydrogenase (NAD+): P8S53_03070, P8S53_14030, P8S53_19115.
  Pantetheine 4'-phosphate <=> Dephospho-CoA. Dephospho-CoA + H2O <=> Pantetheine 4'-phosphate + AMP (R03036, EC 3.6.1.9). Catalysed by nucleoside triphosphate diphosphatase: mazG (P8S53_06795).
  CoA + Apo-[acyl-carrier protein] => Acyl-carrier protein + Adenosine 3',5'-bisphosphate. CoA + Apo-[acyl-carrier protein] <=> Adenosine 3',5'-bisphosphate + Acyl-carrier protein (R01625, EC 2.7.8.7). Catalysed by holo-[acyl-carrier protein] synthase: acpS (P8S53_07580).
  Pyruvate => (S)-2-Acetolactate. (S)-2-Acetolactate + CO2 <=> 2 Pyruvate (R00226, EC 2.2.1.6). Catalysed by acetolactate synthase I/II/III large subunit: P8S53_02500, P8S53_03155, P8S53_15405; acetolactate synthase I/III small subunit: ilvN (P8S53_15400).
  (S)-2-Acetolactate => (R)-2,3-Dihydroxy-3-methylbutanoate. (R)-2,3-Dihydroxy-3-methylbutanoate + NADP+ <=> (S)-2-Acetolactate + NADPH + H+ (R04439, EC 1.1.1.86). Catalysed by ketol-acid reductoisomerase: ilvC (P8S53_07395).
  (R)-2,3-Dihydroxy-3-methylbutanoate => 3-Methyl-2-oxobutanoic acid. (R)-2,3-Dihydroxy-3-methylbutanoate <=> 3-Methyl-2-oxobutanoic acid + H2O (R04441, EC 4.2.1.9). Catalysed by dihydroxy-acid dehydratase: ilvD (P8S53_01325).
  Pantetheine => Pantetheine 4'-phosphate. ATP + Pantetheine <=> ADP + Pantetheine 4'-phosphate (R02971, EC 2.7.1.33). Catalysed by type III pantothenate kinase: P8S53_14590.
  N-((R)-Pantothenoyl)-L-cysteine => (R)-4'-Phosphopantothenoyl-L-cysteine. ATP + N-((R)-Pantothenoyl)-L-cysteine <=> ADP + (R)-4'-Phosphopantothenoyl-L-cysteine (R04391, EC 2.7.1.33). Catalysed by type III pantothenate kinase: P8S53_14590.

The pathway described above: Pantothenate and CoA biosynthesis - Roseinatronobacter sp. S2
KEGG pathway pbae00770
Class: Metabolism > Metabolism of cofactors and vitamins

[Modules complete in this genome]
  Valine/isoleucine biosynthesis, pyruvate => valine / 2-oxobutanoate => isoleucine (M00019)
  Pyrimidine degradation, uracil => beta-alanine, thymine => 3-aminoisobutanoate (M00046)
  Coenzyme A biosynthesis, pantothenate => CoA (M00120)
